Clusters of the STRING functional association network
Organism: Oryza barthii

WRKY transcription factor, plant: A0A0D3ES13, A0A0D3ETA2, A0A0D3EVK6, A0A0D3EVL3, A0A0D3F1K9, A0A0D3F9Y3, A0A0D3FAZ8, A0A0D3FI62, A0A0D3FNV8, A0A0D3FQ77, A0A0D3FWX7, A0A0D3FZN8, A0A0D3G626, A0A0D3G8Z7, A0A0D3GA84, A0A0D3GB03, A0A0D3GNL5, A0A0D3GUZ9, A0A0D3H5G3, A0A0D3H6W8, A0A0D3HQN8, A0A0D3HQP2
WRKY transcription factor, plant: A0A0D3ES13, A0A0D3ETA2, A0A0D3EVK6, A0A0D3EVL3, A0A0D3F1K9, A0A0D3FI62, A0A0D3FWX7, A0A0D3FZN8, A0A0D3G626, A0A0D3G8Z7, A0A0D3GA84, A0A0D3GNL5, A0A0D3GUZ9, A0A0D3H5G3, A0A0D3H6W8
Mixed, incl. Response to chitin, and Endosperm development: A0A0D3ETA2, A0A0D3EVL3, A0A0D3FWX7, A0A0D3GUZ9, A0A0D3H6W8
Response to chitin, and WRKY transcription factor, plant: A0A0D3ES13, A0A0D3F1K9, A0A0D3G8Z7, A0A0D3GA84, A0A0D3H5G3
WRKY transcription factor, plant: A0A0D3EQL1, A0A0D3EQM7, A0A0D3EVL4, A0A0D3G3Z6, A0A0D3HQN6
WRKY transcription factor, plant: A0A0D3FM04, A0A0D3FYK0, A0A0D3G2U5, A0A0D3G4T7, A0A0D3GZT7, A0A0D3HHH6
Expansin, and WRKY transcription factor, plant: A0A0D3ELR9, A0A0D3F4X5, A0A0D3FDZ7, A0A0D3FE01, A0A0D3G2Z7, A0A0D3G5F2, A0A0D3G8Z8, A0A0D3GAW3, A0A0D3GBB4, A0A0D3GLH3, A0A0D3GX91, A0A0D3HH13
Mixed, incl. Expansin, and FCERI mediated MAPK activation: A0A0D3FDZ7, A0A0D3FE01, A0A0D3G2Z7, A0A0D3GAW3, A0A0D3GLH3, A0A0D3GX91
Domain in transcription factors and synapse-associated proteins, and Major pollen allergen Lol pI: A0A0D3EU11, A0A0D3FNL9, A0A0D3GSV3, A0A0D3HGH5, A0A0D3HN14
Mixed, incl. Cortical actin cytoskeleton, and Rejection of pollen from other species: A0A0D3EN06, A0A0D3EUF7, A0A0D3F143, A0A0D3F476, A0A0D3FBJ7, A0A0D3FBJ9, A0A0D3FJ67, A0A0D3FTD4, A0A0D3G0X0, A0A0D3G1C2, A0A0D3GA18, A0A0D3GFH6, A0A0D3GFJ3, A0A0D3GFK5, A0A0D3GNV6, A0A0D3GS89, A0A0D3GT37, A0A0D3GYE0, A0A0D3H5E4, A0A0D3HAM6, A0A0D3HAN7, A0A0D3HIZ0, A0A0D3HKJ2, A0A0D3HPY9
Zn-cluster domain, and WRKY transcription factor, plant: A0A0D3F9A6, A0A0D3GCT0, A0A0D3GXQ4, A0A0D3HHH5, A0A0D3HQP1
Mixed, incl. Cortical actin cytoskeleton, and Rejection of pollen from other species: A0A0D3EUF7, A0A0D3F476, A0A0D3FBJ7, A0A0D3FBJ9, A0A0D3FJ67, A0A0D3FTD4, A0A0D3G1C2, A0A0D3GA18, A0A0D3GFH6, A0A0D3GFJ3, A0A0D3GFK5, A0A0D3GNV6, A0A0D3GT37, A0A0D3GYE0, A0A0D3HAN7, A0A0D3HIZ0, A0A0D3HKJ2, A0A0D3HPY9
Amino acid transporter, transmembrane domain, and Metal-nicotianamine transporter YSL-like: A0A0D3ELK1, A0A0D3ENE7, A0A0D3EQM0, A0A0D3EWF5, A0A0D3EX28, A0A0D3EZH2, A0A0D3EZT4, A0A0D3F4B8, A0A0D3F7Y8, A0A0D3F889, A0A0D3F988, A0A0D3F9V1, A0A0D3FG45, A0A0D3FG77, A0A0D3FJ22, A0A0D3FTN7, A0A0D3FV63, A0A0D3FXC7, A0A0D3FY37, A0A0D3FYI1, A0A0D3FYI6, A0A0D3FYX4, A0A0D3G168, A0A0D3G1M7, A0A0D3G3R1, A0A0D3G546, A0A0D3G7U4, A0A0D3G8B2, A0A0D3G9N8, A0A0D3GEH5, A0A0D3GEH6, A0A0D3GGD8, A0A0D3GHS6, A0A0D3GHS9, A0A0D3GHT0, A0A0D3GIS3, A0A0D3GIX5, A0A0D3GK17, A0A0D3GLB6, A0A0D3GLY8, A0A0D3GM11, A0A0D3GYE3, A0A0D3GYE4, A0A0D3H3K0, A0A0D3H5G2, A0A0D3H729, A0A0D3HB62, A0A0D3HIP8, A0A0D3HS27, A0A0D3HSB1, A0A0D3HSX3, A0A0D3HUT3, A0A0D3HUT4, A0A0D3HUT8
Mixed, incl. Metal-nicotianamine transporter YSL-like, and Ureide permease: A0A0D3ELK1, A0A0D3EX28, A0A0D3EZH2, A0A0D3EZT4, A0A0D3F7Y8, A0A0D3F889, A0A0D3F988, A0A0D3F9V1, A0A0D3FTN7, A0A0D3FV63, A0A0D3FY37, A0A0D3FYI1, A0A0D3FYI6, A0A0D3G168, A0A0D3G1M7, A0A0D3G546, A0A0D3G7U4, A0A0D3G9N8, A0A0D3GEH5, A0A0D3GEH6, A0A0D3GHS9, A0A0D3GHT0, A0A0D3GIS3, A0A0D3GK17, A0A0D3GYE3, A0A0D3GYE4, A0A0D3H3K0, A0A0D3H729, A0A0D3HS27, A0A0D3HSB1, A0A0D3HUT3, A0A0D3HUT4, A0A0D3HUT8
Mixed, incl. Metal-nicotianamine transporter YSL-like, and Ureide permease: A0A0D3ELK1, A0A0D3EX28, A0A0D3EZH2, A0A0D3EZT4, A0A0D3F7Y8, A0A0D3F889, A0A0D3F988, A0A0D3F9V1, A0A0D3FV63, A0A0D3FY37, A0A0D3FYI1, A0A0D3FYI6, A0A0D3G168, A0A0D3G1M7, A0A0D3G546, A0A0D3G7U4, A0A0D3G9N8, A0A0D3GEH5, A0A0D3GEH6, A0A0D3GHS9, A0A0D3GHT0, A0A0D3GK17, A0A0D3GYE4, A0A0D3H3K0, A0A0D3HS27, A0A0D3HUT3, A0A0D3HUT4, A0A0D3HUT8
Mixed, incl. Metal-nicotianamine transporter YSL-like, and Ureide permease: A0A0D3ELK1, A0A0D3EX28, A0A0D3EZH2, A0A0D3EZT4, A0A0D3F7Y8, A0A0D3F988, A0A0D3FV63, A0A0D3FYI1, A0A0D3FYI6, A0A0D3G1M7, A0A0D3G7U4, A0A0D3G9N8, A0A0D3GEH5, A0A0D3GEH6, A0A0D3GHT0, A0A0D3GK17, A0A0D3GYE4, A0A0D3H3K0, A0A0D3HS27, A0A0D3HUT3, A0A0D3HUT4, A0A0D3HUT8
Mixed, incl. Metal-nicotianamine transporter YSL-like, and Ureide permease: A0A0D3ELK1, A0A0D3EX28, A0A0D3F7Y8, A0A0D3F988, A0A0D3FV63, A0A0D3FYI1, A0A0D3FYI6, A0A0D3G1M7, A0A0D3G7U4, A0A0D3G9N8, A0A0D3GEH5, A0A0D3GEH6, A0A0D3GHT0, A0A0D3GK17, A0A0D3H3K0, A0A0D3HUT3, A0A0D3HUT4
Mixed, incl. Metal-nicotianamine transporter YSL-like, and Ureide permease: A0A0D3ELK1, A0A0D3F7Y8, A0A0D3F988, A0A0D3FV63, A0A0D3FYI1, A0A0D3G7U4, A0A0D3G9N8, A0A0D3GEH6, A0A0D3GHT0, A0A0D3H3K0, A0A0D3HUT3, A0A0D3HUT4
Mixed, incl. Iron import into cell, and Putative cyclase: A0A0D3ELK1, A0A0D3F988, A0A0D3FYI1, A0A0D3GEH6, A0A0D3H3K0
Mixed, incl. Cortical actin cytoskeleton, and Enoyl-CoA hydratase/isomerase: A0A0D3EUF7, A0A0D3FBJ7, A0A0D3FBJ9, A0A0D3FTD4, A0A0D3G1C2, A0A0D3GA18, A0A0D3GFH6, A0A0D3GFJ3, A0A0D3GFK5, A0A0D3GNV6, A0A0D3GT37, A0A0D3GYE0
Mixed, incl. Cortical actin cytoskeleton, and Glycosyl transferase family 2: A0A0D3EUF7, A0A0D3FBJ7, A0A0D3FBJ9, A0A0D3GFH6, A0A0D3GFJ3, A0A0D3GNV6, A0A0D3GT37
ABC-transporter, N-terminal domain, and Transmembrane amino acid transporter protein: A0A0D3ENE7, A0A0D3EQM0, A0A0D3EWF5, A0A0D3F4B8, A0A0D3FG45, A0A0D3FG77, A0A0D3FJ22, A0A0D3FXC7, A0A0D3FYX4, A0A0D3G3R1, A0A0D3G8B2, A0A0D3GGD8, A0A0D3GHS6, A0A0D3GIX5, A0A0D3GLB6, A0A0D3GLY8, A0A0D3GM11, A0A0D3H5G2, A0A0D3HB62, A0A0D3HIP8, A0A0D3HSX3
Transmembrane amino acid transporter protein, and ABC-transporter, N-terminal domain: A0A0D3EQM0, A0A0D3EWF5, A0A0D3F4B8, A0A0D3FG45, A0A0D3FG77, A0A0D3FXC7, A0A0D3FYX4, A0A0D3G3R1, A0A0D3G8B2, A0A0D3GGD8, A0A0D3GIX5, A0A0D3GLB6, A0A0D3GLY8, A0A0D3HB62, A0A0D3HIP8, A0A0D3HSX3
Transmembrane amino acid transporter protein, and Acidic amino acid transport: A0A0D3EQM0, A0A0D3EWF5, A0A0D3FG45, A0A0D3FXC7, A0A0D3FYX4, A0A0D3G3R1, A0A0D3G8B2, A0A0D3GGD8, A0A0D3HB62, A0A0D3HIP8, A0A0D3HSX3
Transmembrane amino acid transporter protein: A0A0D3EWF5, A0A0D3FG45, A0A0D3G8B2, A0A0D3HB62, A0A0D3HIP8
Mixed, incl. NRT1/PTR family, and C-terminus of AA_permease: A0A0D3EVQ6, A0A0D3EWU0, A0A0D3F991, A0A0D3FLN4, A0A0D3FWX0
Organic anion transporters, and TrkA-N domain: A0A0D3EM35, A0A0D3EMF7, A0A0D3G8E3, A0A0D3H9X2, A0A0D3HVZ5, A0A0D3HWT9
Mixed, incl. At4g14100-like, and Zinc finger protein CONSTANS-like: A0A0D3EU57, A0A0D3FEQ2, A0A0D3FXI0, A0A0D3GIX8, A0A0D3GQW7, A0A0D3HFX6
Inorganic H+ pyrophosphatase, and Potassium transport: A0A0D3ENC4, A0A0D3FBQ0, A0A0D3GJ70, A0A0D3GJ79, A0A0D3GUZ0
Mixed, incl. Transferase family, and PMR5 N terminal Domain: A0A0D3ENI8, A0A0D3EQ71, A0A0D3ERX1, A0A0D3EVU3, A0A0D3FE55, A0A0D3FH81, A0A0D3FM10, A0A0D3FXR2, A0A0D3G319, A0A0D3G5I9, A0A0D3G756, A0A0D3G8A8, A0A0D3G8C7, A0A0D3GEL8, A0A0D3GGZ5, A0A0D3GIP7, A0A0D3GKC8, A0A0D3GKF8, A0A0D3GKF9, A0A0D3GS70, A0A0D3GVC1, A0A0D3GVP5, A0A0D3H525, A0A0D3H7T7, A0A0D3H803, A0A0D3H909, A0A0D3HAP1, A0A0D3HAP2, A0A0D3HBY9, A0A0D3HFR6, A0A0D3HGW9, A0A0D3HH63, A0A0D3HH85, A0A0D3HMB3, A0A0D3HMB9, A0A0D3HMC1
Transferase family, and Response to freezing: A0A0D3ENI8, A0A0D3ERX1, A0A0D3FH81, A0A0D3FM10, A0A0D3FXR2, A0A0D3G319, A0A0D3G5I9, A0A0D3G8C7, A0A0D3GEL8, A0A0D3GGZ5, A0A0D3GKC8, A0A0D3GS70, A0A0D3GVP5, A0A0D3H803, A0A0D3HAP1, A0A0D3HAP2, A0A0D3HBY9, A0A0D3HGW9, A0A0D3HH63, A0A0D3HH85
PMR5 N terminal Domain, and Hydroxycinnamoyltransferase activity: A0A0D3ERX1, A0A0D3FH81, A0A0D3FM10, A0A0D3G319, A0A0D3G5I9, A0A0D3G8C7, A0A0D3GEL8, A0A0D3GVP5, A0A0D3HBY9, A0A0D3HGW9, A0A0D3HH63, A0A0D3HH85
PMR5 N terminal Domain, and Hydroxycinnamoyltransferase activity: A0A0D3FM10, A0A0D3G5I9, A0A0D3G8C7, A0A0D3GEL8, A0A0D3HBY9, A0A0D3HH63, A0A0D3HH85
Mixed, incl. Pentatricopeptide repeat-containing protein THA8L-like, and Basic leucine zipper 8/43: A0A0D3ENI8, A0A0D3FXR2, A0A0D3GGZ5, A0A0D3GKC8, A0A0D3GS70, A0A0D3H803, A0A0D3HAP1, A0A0D3HAP2
Mixed, incl. protein-N-terminal asparagine amidohydrolase activity, and RNA-directed DNA polymerase activity: A0A0D3EQ71, A0A0D3EVU3, A0A0D3FE55, A0A0D3G756, A0A0D3G8A8, A0A0D3GIP7, A0A0D3GKF8, A0A0D3GKF9, A0A0D3GVC1, A0A0D3H525, A0A0D3H7T7, A0A0D3H909, A0A0D3HFR6, A0A0D3HMB3, A0A0D3HMB9, A0A0D3HMC1
Mixed, incl. protein-N-terminal asparagine amidohydrolase activity, and Regulation of lipid catabolic process: A0A0D3EQ71, A0A0D3EVU3, A0A0D3G756, A0A0D3G8A8, A0A0D3GIP7, A0A0D3GVC1, A0A0D3H525, A0A0D3HFR6
Mixed, incl. Uncharacterised protein family Ycf49, and Cell death in response to oxidative stress: A0A0D3FE55, A0A0D3GKF8, A0A0D3GKF9, A0A0D3H7T7, A0A0D3H909
Mostly uncharacterized, incl. F-box protein EID1-like, and Chloroplast enhancing stress tolerance protein: A0A0D3EK24, A0A0D3ENK8, A0A0D3EPF0, A0A0D3EPR3, A0A0D3EPW2, A0A0D3ETK7, A0A0D3ETL0, A0A0D3EU40, A0A0D3EX79, A0A0D3EXW6, A0A0D3EY14, A0A0D3F5C8, A0A0D3F6P8, A0A0D3F7N5, A0A0D3FAR4, A0A0D3FCB4, A0A0D3FEZ3, A0A0D3FHV3, A0A0D3FK22, A0A0D3FN45, A0A0D3FPG4, A0A0D3FT06, A0A0D3FUW7, A0A0D3FW06, A0A0D3FWS2, A0A0D3FWS3, A0A0D3FXR5, A0A0D3FXY4, A0A0D3G3J7, A0A0D3G5L5, A0A0D3G5Y0, A0A0D3G745, A0A0D3G7S5, A0A0D3GGK0, A0A0D3GI24, A0A0D3GIJ1, A0A0D3GIQ5, A0A0D3GRA9, A0A0D3GT47, A0A0D3GT61, A0A0D3GTZ8, A0A0D3GYW4, A0A0D3H064, A0A0D3H2J2, A0A0D3H3C7, A0A0D3H3Y3, A0A0D3H506, A0A0D3H589, A0A0D3H648, A0A0D3H8M7, A0A0D3HC06, A0A0D3HE87, A0A0D3HFC2, A0A0D3HME2, A0A0D3HMQ2, A0A0D3HQZ2, A0A0D3HSP1, A0A0D3HU81, A0A0D3HUS7, A0A0D3HVV0
Mostly uncharacterized, incl. F-box protein EID1-like, and Tapetum determinant 1: A0A0D3EK24, A0A0D3EPF0, A0A0D3ETK7, A0A0D3EX79, A0A0D3F5C8, A0A0D3F7N5, A0A0D3FAR4, A0A0D3FCB4, A0A0D3FEZ3, A0A0D3FK22, A0A0D3FT06, A0A0D3FW06, A0A0D3FXR5, A0A0D3FXY4, A0A0D3G3J7, A0A0D3G5L5, A0A0D3G7S5, A0A0D3GIQ5, A0A0D3GT47, A0A0D3GT61, A0A0D3GYW4, A0A0D3H3C7, A0A0D3H3Y3, A0A0D3H506, A0A0D3H589, A0A0D3H648, A0A0D3HE87, A0A0D3HFC2, A0A0D3HME2, A0A0D3HMQ2, A0A0D3HQZ2, A0A0D3HU81, A0A0D3HUS7
Mostly uncharacterized, incl. NEDD8-specific protease 1/2-like, and Protein PHOX1-4: A0A0D3EK24, A0A0D3EPF0, A0A0D3ETK7, A0A0D3EX79, A0A0D3F5C8, A0A0D3FAR4, A0A0D3FCB4, A0A0D3FEZ3, A0A0D3FT06, A0A0D3FW06, A0A0D3G3J7, A0A0D3G5L5, A0A0D3GT61, A0A0D3GYW4, A0A0D3H3C7, A0A0D3H3Y3, A0A0D3H506, A0A0D3H589, A0A0D3H648, A0A0D3HFC2, A0A0D3HMQ2, A0A0D3HQZ2, A0A0D3HU81, A0A0D3HUS7
